# Histidine metabolism - Cyanothece sp. PCC 7425
KEGG pathway cyn00340
Organism: Cyanothece sp. PCC 7425 (Prokaryotes > Bacteria > Cyanobacteriota > Cyanothece)
Genes are placed on KEGG's reference pathway by orthology. The organism may not use every step.
Class: Metabolism > Amino acid metabolism

Histidine biosynthesis, PRPP => histidine (module M00026, partly present)
1. 5-Phospho-alpha-D-ribose 1-diphosphate <=> 1-(5-Phospho-D-ribosyl)-ATP. 1-(5-Phospho-D-ribosyl)-ATP + Diphosphate <=> ATP + 5-Phospho-alpha-D-ribose 1-diphosphate (R01071, EC 2.4.2.17). Catalysed by ATP phosphoribosyltransferase: Cyan7425_3496; ATP phosphoribosyltransferase regulatory subunit: Cyan7425_3900.
2. 1-(5-Phospho-D-ribosyl)-ATP => Phosphoribosyl-AMP. 1-(5-Phospho-D-ribosyl)-ATP + H2O <=> Phosphoribosyl-AMP + Diphosphate (R04035, EC 3.6.1.31). Catalysed by phosphoribosyl-AMP cyclohydrolase / phosphoribosyl-ATP pyrophosphohydrolase: Cyan7425_1655.
3. Phosphoribosyl-AMP => 5-(5-Phospho-D-ribosylaminoformimino)-1-(5-phosphoribosyl)-imidazole-4-carboxamide. Phosphoribosyl-AMP + H2O <=> 5-(5-Phospho-D-ribosylaminoformimino)-1-(5-phosphoribosyl)-imidazole-4-carboxamide (R04037, EC 3.5.4.19). Catalysed by phosphoribosyl-AMP cyclohydrolase / phosphoribosyl-ATP pyrophosphohydrolase: Cyan7425_1655.
4. 5-(5-Phospho-D-ribosylaminoformimino)-1-(5-phosphoribosyl)-imidazole-4-carboxamide <=> N-(5'-Phospho-D-1'-ribulosylformimino)-5-amino-1-(5''-phospho-D-ribosyl)-4-imidazolecarboxamide (R04640, EC 5.3.1.16). Catalysed by phosphoribosylformimino-5-aminoimidazole carboxamide ribotide isomerase: Cyan7425_2496, Cyan7425_3966.
5. N-(5'-Phospho-D-1'-ribulosylformimino)-5-amino-1-(5''-phospho-D-ribosyl)-4-imidazolecarboxamide => D-erythro-1-(Imidazol-4-yl)glycerol 3-phosphate. N-(5'-Phospho-D-1'-ribulosylformimino)-5-amino-1-(5''-phospho-D-ribosyl)-4-imidazolecarboxamide + L-Glutamine <=> D-erythro-1-(Imidazol-4-yl)glycerol 3-phosphate + 1-(5'-Phosphoribosyl)-5-amino-4-imidazolecarboxamide + L-Glutamate (R04558, EC 4.3.2.10). Catalysed by imidazole glycerol-phosphate synthase subunit HisF: Cyan7425_2783; imidazole glycerol-phosphate synthase subunit HisH: Cyan7425_3947.
6. D-erythro-1-(Imidazol-4-yl)glycerol 3-phosphate => 3-(Imidazol-4-yl)-2-oxopropyl phosphate. D-erythro-1-(Imidazol-4-yl)glycerol 3-phosphate <=> 3-(Imidazol-4-yl)-2-oxopropyl phosphate + H2O (R03457, EC 4.2.1.19). Catalysed by imidazoleglycerol-phosphate dehydratase: Cyan7425_4906.
7. 3-(Imidazol-4-yl)-2-oxopropyl phosphate <=> L-Histidinol phosphate. L-Histidinol phosphate + 2-Oxoglutarate <=> 3-(Imidazol-4-yl)-2-oxopropyl phosphate + L-Glutamate (R03243, EC 2.6.1.9). Catalysed by histidinol-phosphate aminotransferase: Cyan7425_2316.
8. L-Histidinol phosphate => L-Histidinol. Reaction R03013. No gene is listed for this step.
9. L-Histidinol => L-Histidinal. L-Histidinol + NAD+ <=> L-Histidinal + NADH + H+ (R03012, EC 1.1.1.23). Catalysed by histidinol dehydrogenase: Cyan7425_5103.
10. L-Histidinal => L-Histidine. L-Histidinal + H2O + NAD+ <=> L-Histidine + NADH + H+ (R01163, EC 1.1.1.23). Catalysed by histidinol dehydrogenase: Cyan7425_5103.

Further reactions
- N-Methylhistamine => Methylimidazole acetaldehyde. N-Methylhistamine + H2O + Oxygen <=> Methylimidazole acetaldehyde + Ammonia + Hydrogen peroxide (R04674, EC 1.4.3.4). Catalysed by monoamine oxidase: Cyan7425_3896.
